# Nicotinate and nicotinamide metabolism - Marinomonas foliarum
KEGG pathway mfoi00760
Organism: Marinomonas foliarum (Prokaryotes > Bacteria > other Gammaproteobacteria > Marinomonas)
Projected from a reference pathway through KEGG orthologs, so not all of it need apply to this organism.
Class: Metabolism > Metabolism of cofactors and vitamins

NAD biosynthesis, aspartate => quinolinate => NAD (module M00115, complete in this genome):
1) L-Aspartate => Iminoaspartate. L-Aspartate + Oxygen <=> Iminoaspartate + Hydrogen peroxide (R00481, EC 1.4.3.16). Catalysed by L-aspartate oxidase: nadB (JSY38_05445).
2) Iminoaspartate => Quinolinate. Quinolinate + 2 H2O + Orthophosphate <=> Iminoaspartate + Glycerone phosphate (R04292, EC 2.5.1.72). Catalysed by quinolinate synthase: nadA (JSY38_00435).
3) Quinolinate => Nicotinate D-ribonucleotide. Nicotinate D-ribonucleotide + Diphosphate + CO2 <=> Quinolinate + 5-Phospho-alpha-D-ribose 1-diphosphate (R03348, EC 2.4.2.19). Catalysed by nicotinate-nucleotide pyrophosphorylase (carboxylating): nadC (JSY38_01030).
4) Nicotinate D-ribonucleotide <=> Deamino-NAD+. ATP + Nicotinate D-ribonucleotide <=> Diphosphate + Deamino-NAD+ (R03005, EC 2.7.7.18). Catalysed by nicotinate-nucleotide adenylyltransferase: nadD (JSY38_16280).
5) Deamino-NAD+ => NAD+. ATP + Deamino-NAD+ + L-Glutamine + H2O <=> AMP + Diphosphate + NAD+ + L-Glutamate (R00257, EC 6.3.5.1). Catalysed by NAD+ synthase (glutamine-hydrolysing): JSY38_02135.

Further reactions:
- Succinate semialdehyde => Succinate. Succinate semialdehyde + NAD+ + H2O <=> Succinate + NADH + H+ (R00713, EC 1.2.1.16). Catalysed by succinate-semialdehyde dehydrogenase / glutarate-semialdehyde dehydrogenase: JSY38_09515, JSY38_11075, JSY38_17845.
- Succinate semialdehyde => Succinate. Succinate semialdehyde + NADP+ + H2O <=> Succinate + NADPH + H+ (R00714, EC 1.2.1.16, 1.2.1.79). Catalysed by succinate-semialdehyde dehydrogenase / glutarate-semialdehyde dehydrogenase: JSY38_09515, JSY38_11075, JSY38_17845.
- Nicotinate D-ribonucleotide => Nicotinate D-ribonucleoside. Nicotinate D-ribonucleotide + H2O <=> Nicotinate D-ribonucleoside + Orthophosphate (R03346, EC 3.1.3.5). Catalysed by 5'/3'-nucleotidase: surE (JSY38_04470); 5'-nucleotidase / UDP-sugar diphosphatase: JSY38_08695.
- Deamino-NAD+ => Nicotinate D-ribonucleotide. Deamino-NAD+ + H2O <=> AMP + Nicotinate D-ribonucleotide (R03004, EC 3.6.1.22, 3.6.1.9). Catalysed by NAD+ diphosphatase: nudC (JSY38_06275); nucleoside triphosphate diphosphatase: mazG (JSY38_04725).
- NAD+ => Nicotinamide D-ribonucleotide. NAD+ + H2O <=> AMP + Nicotinamide D-ribonucleotide (R00103, EC 3.6.1.22, 3.6.1.9). Catalysed by NAD+ diphosphatase: nudC; nucleoside triphosphate diphosphatase: mazG.
- Nicotinamide D-ribonucleotide <=> NAD+. ATP + Nicotinamide D-ribonucleotide <=> Diphosphate + NAD+ (R00137, EC 2.7.7.18). Catalysed by nicotinate-nucleotide adenylyltransferase: nadD.
- NAD+ => NADP+. ATP + NAD+ <=> ADP + NADP+ (R00104, EC 2.7.1.23). Catalysed by NAD+ kinase: JSY38_00255.
- NAD+ <=> NADP+. NADPH + NAD+ <=> NADP+ + NADH (R00112, EC 1.6.1.1). Catalysed by NAD(P) transhydrogenase: sthA (JSY38_02630).
- NAD+ <=> NADP+. NADPH + NAD+ + H+ <=> NADP+ + NADH + H+ (R13176, EC 7.1.1.1). Catalysed by proton-translocating NAD(P)+ transhydrogenase subunit alpha: JSY38_00730; proton-translocating NAD(P)+ transhydrogenase subunit beta: JSY38_00725.
- Nicotinamide D-ribonucleotide => Nicotinate D-ribonucleotide. Nicotinamide D-ribonucleotide + H2O <=> Nicotinate D-ribonucleotide + Ammonia (R02322, EC 3.5.1.42). Catalysed by nicotinamide-nucleotide amidase: JSY38_05925.
- Nicotinamide D-ribonucleotide => Nicotinamide-beta-riboside. Nicotinamide D-ribonucleotide + H2O <=> Nicotinamide-beta-riboside + Orthophosphate (R02323, EC 3.1.3.5). Catalysed by 5'/3'-nucleotidase: surE; 5'-nucleotidase / UDP-sugar diphosphatase: JSY38_08695.

Modules complete in this genome:
- NAD biosynthesis, aspartate => quinolinate => NAD (M00115)
